A KEGG organism pathway
Organism: Shewanella oncorhynchi (Prokaryotes > Bacteria > other Gammaproteobacteria > Shewanella)
Projected from a reference pathway through KEGG orthologs, so not all of it need apply to this organism.

Reaction sequence 1:
Step 1: UDP-N-acetyl-alpha-D-glucosamine => UDP-3-O-(3-hydroxytetradecanoyl)-N-acetylglucosamine. (3R)-3-Hydroxytetradecanoyl-[acyl-carrier protein] + UDP-N-acetyl-alpha-D-glucosamine <=> Acyl-carrier protein + UDP-3-O-(3-hydroxytetradecanoyl)-N-acetylglucosamine (R04567, EC 2.3.1.129). Catalysed by UDP-N-acetylglucosamine acyltransferase: lpxA (RA178_15085).
Step 2: UDP-3-O-(3-hydroxytetradecanoyl)-N-acetylglucosamine => UDP-3-O-(3-hydroxytetradecanoyl)-D-glucosamine. UDP-3-O-(3-hydroxytetradecanoyl)-N-acetylglucosamine + H2O <=> UDP-3-O-(3-hydroxytetradecanoyl)-D-glucosamine + Acetate (R04587, EC 3.5.1.108). Catalysed by UDP-3-O-[3-hydroxymyristoyl] N-acetylglucosamine deacetylase: lpxC (RA178_02200).
Step 3: UDP-3-O-(3-hydroxytetradecanoyl)-D-glucosamine => UDP-2,3-bis(3-hydroxytetradecanoyl)glucosamine. UDP-3-O-(3-hydroxytetradecanoyl)-D-glucosamine + (3R)-3-Hydroxytetradecanoyl-[acyl-carrier protein] <=> UDP-2,3-bis(3-hydroxytetradecanoyl)glucosamine + Acyl-carrier protein (R04550, EC 2.3.1.191). Catalysed by UDP-3-O-[3-hydroxymyristoyl] glucosamine N-acyltransferase: lpxD (RA178_15095).
Step 4: UDP-2,3-bis(3-hydroxytetradecanoyl)glucosamine => Lipid X. UDP-2,3-bis(3-hydroxytetradecanoyl)glucosamine + H2O <=> UMP + Lipid X (R04549, EC 3.6.1.54). Catalysed by UDP-2,3-diacylglucosamine hydrolase: RA178_14415.
Step 5: UDP-2,3-bis(3-hydroxytetradecanoyl)glucosamine + Lipid X => Lipid A disaccharide. UDP-2,3-bis(3-hydroxytetradecanoyl)glucosamine + Lipid X <=> UDP + Lipid A disaccharide (R04606, EC 2.4.1.182). Catalysed by lipid-A-disaccharide synthase: lpxB (RA178_15080).
Step 6: Lipid A disaccharide => 2,3,2'3'-Tetrakis(3-hydroxytetradecanoyl)-D-glucosaminyl-1,6-beta-D-glucosamine 1,4'-bisphosphate. ATP + Lipid A disaccharide <=> ADP + 2,3,2'3'-Tetrakis(3-hydroxytetradecanoyl)-D-glucosaminyl-1,6-beta-D-glucosamine 1,4'-bisphosphate (R04657, EC 2.7.1.130). Catalysed by tetraacyldisaccharide 4'-kinase: lpxK (RA178_14005).
Step 7: 2,3,2'3'-Tetrakis(3-hydroxytetradecanoyl)-D-glucosaminyl-1,6-beta-D-glucosamine 1,4'-bisphosphate => 3-Deoxy-D-manno-octulosonyl-lipid IV(A). 2,3,2'3'-Tetrakis(3-hydroxytetradecanoyl)-D-glucosaminyl-1,6-beta-D-glucosamine 1,4'-bisphosphate + CMP-3-deoxy-D-manno-octulosonate <=> 3-Deoxy-D-manno-octulosonyl-lipid IV(A) + CMP (R04658, EC 2.4.99.12). Catalysed by 3-deoxy-D-manno-octulosonic-acid transferase: waaA (RA178_21870).
Step 8: 3-Deoxy-D-manno-octulosonyl-lipid IV(A) => KDO2-lipid IVA. 3-Deoxy-D-manno-octulosonyl-lipid IV(A) + CMP-3-deoxy-D-manno-octulosonate <=> KDO2-lipid IVA + CMP (R05074, EC 2.4.99.13). Catalysed by 3-deoxy-D-manno-octulosonic-acid transferase: waaA.
Step 9: KDO2-lipid IVA => Lauroyl-KDO2-lipid IV(A). Dodecanoyl-[acyl-carrier protein] + KDO2-lipid IVA <=> Lauroyl-KDO2-lipid IV(A) + Acyl-carrier protein (R05146, EC 2.3.1.241). Catalysed by Kdo2-lipid IVA lauroyltransferase/acyltransferase: RA178_04420.
Step 10: Lauroyl-KDO2-lipid IV(A) => KDO2-lipid A. Tetradecanoyl-[acp] + Lauroyl-KDO2-lipid IV(A) <=> KDO2-lipid A + Acyl-carrier protein (R05075, EC 2.3.1.243). Catalysed by lauroyl-Kdo2-lipid IVA myristoyltransferase: lpxM (RA178_12855).

Further reactions:
- 1-Dephospho-KDO2-lipid A => 1-PEtN-KDO2-lipid A. Phosphatidylethanolamine + 1-Dephospho-KDO2-lipid A <=> Diacylglycerol + 1-PEtN-KDO2-lipid A (R12202, EC 2.7.8.43). Catalysed by lipid A ethanolaminephosphotransferase: RA178_11280.
- 3-Deoxy-D-manno-octulosonyl-lipid IV(A) => 4-O-Phospho-alpha-Kdo-(2->6)-lipid IVA. 3-Deoxy-D-manno-octulosonyl-lipid IV(A) + ATP <=> 4-O-Phospho-alpha-Kdo-(2->6)-lipid IVA + ADP (R09767, EC 2.7.1.166). Catalysed by 3-deoxy-D-manno-octulosonic acid kinase: RA178_21865.
- (9Z)-Hexadec-9-enoyl-KDO2-lipid IV(A) => Palmitoleoyl-myristoyl-KDO2-lipid A. Tetradecanoyl-[acp] + (9Z)-Hexadec-9-enoyl-KDO2-lipid IV(A) <=> Palmitoleoyl-myristoyl-KDO2-lipid A + Acyl-carrier protein (R12197, EC 2.3.1.243). Catalysed by lauroyl-Kdo2-lipid IVA myristoyltransferase: lpxM.
- KDO2-lipid A => KDO2-lipid A 1-(2-aminoethyl diphosphate). Phosphatidylethanolamine + KDO2-lipid A <=> Diacylglycerol + KDO2-lipid A 1-(2-aminoethyl diphosphate) (R11555, EC 2.7.8.43). Catalysed by lipid A ethanolaminephosphotransferase: RA178_11280.
- KDO2-lipid A 1-(2-aminoethyl diphosphate) => KDO2-lipid A 1,4'-bis(2-aminoethyl diphosphate). Phosphatidylethanolamine + KDO2-lipid A 1-(2-aminoethyl diphosphate) <=> Diacylglycerol + KDO2-lipid A 1,4'-bis(2-aminoethyl diphosphate) (R11557, EC 2.7.8.43). Catalysed by lipid A ethanolaminephosphotransferase: RA178_11280.
- Octadecanoyl-[acyl-carrier protein] + H. pylori KDO2-lipid IVA <=> Stearoyl-KDO2-lipid IVA + Acyl-carrier protein (R12193, EC 2.3.1.-). Catalysed by Kdo2-lipid IVA lauroyltransferase/acyltransferase: RA178_04420.
- 3-Deoxy-D-manno-octulosonyl-lipid IV(A) + CMP-3-deoxy-D-manno-octulosonate <=> Di[3-deoxy-D-manno-octulosonyl]-lipid IV(A) + CMP (R06285, EC 2.4.99.13). Catalysed by 3-deoxy-D-manno-octulosonic-acid transferase: waaA.

This pathway is Lipopolysaccharide biosynthesis - Shewanella oncorhynchi.
KEGG pathway sog00540
Class: Metabolism > Glycan biosynthesis and metabolism

Modules complete in this genome:
- KDO2-lipid A biosynthesis, Raetz pathway, LpxL-LpxM type (M00060)
